# Chromatin organisation > DNA methylation > RNA-independent DNA methylation

Organism: Physcomitrium patens
Source: MapMan bin assignment (PLAZA 5.0)

Chromatin organisation > DNA methylation > RNA-independent DNA methylation > chromatin remodeling factor (DDM1) (1):
- LOC112294534 (chromatin remodeling protein DDM1)

Chromatin organisation > DNA methylation > RNA-independent DNA methylation > DNA methyltransferase (MET) (1):
LOC112288148

Chromatin organisation > DNA methylation > RNA-independent DNA methylation > regulatory cofactor (ORTH/VIM) (2):
LOC112280372, LOC112287870

Chromatin organisation > DNA methylation > RNA-independent DNA methylation > DNA chromomethylase (CMT) (1):
LOC112283921

Chromatin organisation > DNA methylation > RNA-independent DNA methylation > ASI1-AIPP1-EDM2 chromatin silencing regulator complex (2):
- LOC112288059 (ASI1-immunoprecipitated protein 1)
- LOC112275569 (uncharacterized LOC112275569)

Chromatin organisation > DNA methylation > RNA-independent DNA methylation > BRAT1-BRP1 anti-silencing regulator complex (3):
- LOC112273452 (ATPase family AAA domain-containing protein At1g05910)
- LOC112275858 (ATPase family AAA domain-containing protein At1g05910)
- LOC112285693 (uncharacterized LOC112285693)

Identifier: 12.5.2
Parent bin: Chromatin organisation > DNA methylation
Child terms with annotated genes: Chromatin organisation > DNA methylation > RNA-independent DNA methylation > chromatin remodeling factor (DDM1) (1); Chromatin organisation > DNA methylation > RNA-independent DNA methylation > DNA methyltransferase (MET) (1); Chromatin organisation > DNA methylation > RNA-independent DNA methylation > regulatory cofactor (ORTH/VIM) (2); Chromatin organisation > DNA methylation > RNA-independent DNA methylation > DNA chromomethylase (CMT) (1); Chromatin organisation > DNA methylation > RNA-independent DNA methylation > ASI1-AIPP1-EDM2 chromatin silencing regulator complex (2); Chromatin organisation > DNA methylation > RNA-independent DNA methylation > BRAT1-BRP1 anti-silencing regulator complex (3)
